Organism: Burkholderia paludis. Proteins placed by automatic annotation (unreviewed entries).

Sub-pathway: L-cysteine from L-serine
Step 2 of 2: cysteine synthase (EC 2.5.1.47). Genes: BPA30113_06687 (A0A6J5DWJ1)
  O-acetyl-L-serine + hydrogen sulfide = L-cysteine + acetate [RHEA:14829]

Pathway: L-cysteine biosynthesis (amino-acid biosynthesis) in Burkholderia paludis.
